Organism: Sphingomonas aerophila. Proteins placed by automatic annotation (unreviewed entries).

Sub-pathway: (S)-malate from isocitrate
Step 2 of 2: malate synthase (EC 2.3.3.9). Genes: glcB (FHS94_003229, A0A7W9BGD1)
  glyoxylate + acetyl-CoA + H2O = (S)-malate + CoA + H(+) [RHEA:18181]

Pathway: glyoxylate cycle (carbohydrate metabolism) in Sphingomonas aerophila.
